Purine Nucleotides De Novo Biosynthesis (SMP0424986)

Organism: Acinetobacter junii SH205
Category: Metabolite Pathway / Metabolic
Propagated by homology from SMP0000927

Description:
The biosynthesis of purine nucleotides is a complex process that begins with a phosphoribosyl pyrophosphate. This compound interacts with water and L-glutamine through a amidophosphoribosyl transferase resulting in a pyrophosphate, L-glutamic acid and a 5-phosphoribosylamine. The latter compound proceeds to interact with a glycine through an ATP driven phosphoribosylamine-glycine ligase resulting in the addition of glycine to the compound. This reaction releases an ADP, a phosphate, a hydrogen ion and a N1-(5-phospho-β-D-ribosyl)glycinamide. The latter compound interacts with formic acid, through an ATP driven phosphoribosylglycinamide formyltransferase 2 resulting in a phosphate, an ADP, a hydrogen ion and a 5-phosphoribosyl-N-formylglycinamide. The latter compound interacts with L-glutamine, and water through an ATP-driven phosphoribosylformylglycinamide synthetase resulting in a release of a phosphate, an ADP, a hydrogen ion, a L-glutamic acid and a 2-(formamido)-N1-(5-phospho-D-ribosyl)acetamidine. The latter compound interacts with an ATP driven phosphoribosylformylglycinamide cyclo-ligase resulting in a release of ADP, a phosphate, a hydrogen ion and a 5-aminoimidazole ribonucleotide. The latter compound interacts with a hydrogen carbonate through an ATP driven N5-carboxyaminoimidazole ribonucleotide synthetase resulting in a release of a phosphate, an ADP, a hydrogen ion and a N5-carboxyaminoimidazole ribonucleotide.The latter compound then interacts with a N5-carboxyaminoimidazole ribonucleotide mutase resulting in a 5-amino-1-(5-phospho-D-ribosyl)imidazole-4-carboxylate. This compound interacts with an L-aspartic acid through an ATP driven phosphoribosylaminoimidazole-succinocarboxamide synthase resulting in a phosphate, an ADP, a hydrogen ion and a SAICAR. SAICAR interacts with an adenylosuccinate lyase resulting in a fumaric acid and an AICAR. AICAR interacts with a formyltetrahydrofolate through a AICAR transformylase / IMP cyclohydrolase resulting in a release of a tetrahydropterol mono-l-glutamate and a FAICAR. The latter compound, FAICAR, interacts in a reversible reaction through a AICAR transformylase / IMP cyclohydrolase resulting in a release of water and Inosinic acid. Inosinic acid can be metabolized to produce dGTP and dATP three different methods each. dGTP: Inosinic acid, water and NAD are processed by IMP dehydrogenase resulting in a release of NADH, a hydrogen ion and Xanthylic acid. Xanthylic acid interacts with L-glutamine, and water through an ATP driven GMP synthetase resulting in pyrophosphate, AMP, L-glutamic acid, a hydrogen ion and Guanosine monophosphate. The latter compound is the phosphorylated by reacting with an ATP driven guanylate kinase resulting in a release of ADP and a Gaunosine diphosphate. Guanosine diphosphate can be metabolized in three different ways: 1.-Guanosine diphosphate is phosphorylated by an ATP-driven nucleoside diphosphate kinase resulting in an ADP and a Guanosine triphosphate. This compound interacts with a reduced flavodoxin protein through a ribonucleoside-triphosphate reductase resulting in a oxidized flavodoxin a water moleculer and a dGTP 2.-Guanosine diphosphate interacts with a reduced NrdH glutaredoxin-like proteins through a ribonucleoside-diphosphate reductase 2 resulting in the release of an oxidized NrdH glutaredoxin-like protein, a water molecule and a dGDP. The dGDP is then phosphorylated by interacting with an ATP-driven nucleoside diphosphate kinase resulting in an ADP and dGTP. 3.-Guanosine diphosphate interacts with a reduced thioredoxin ribonucleoside diphosphate reductase 1 resulting in a release of a water molecule, an oxidized thioredoxin and a dGDP. The dGDP is then phosphorylated by interacting with an ATP-driven nucleoside diphosphate kinase resulting in an ADP and dGTP. dATP: Inosinic acid interacts with L-aspartic acid through an GTP driven adenylosuccinate synthase results in the release of GDP, a hydrogen ion, a phosphate and N(6)-(1,2-dicarboxyethyl)AMP. The latter compound is then cleaved by a adenylosuccinate lyase resulting in a fumaric acid and an Adenosine monophosphate. This compound is then phosphorylated by an adenylate kinase resulting in the release of ATP and an adenosine diphosphate. Adenosine diphosphate can be metabolized in three different ways: 1.-Adenosine diphosphate is involved in a reversible reaction by interacting with a hydrogen ion and a phosphate through a ATP synthase / thiamin triphosphate synthase resulting in a hydrogen ion, a water molecule and an Adenosine triphosphate. The adenosine triphosphate interacts with a reduced flavodoxin through a ribonucleoside-triphosphate reductase resulting in an oxidized flavodoxin, a water molecule and a dATP 2.- Adenosine diphosphate interacts with an reduced thioredoxin through a ribonucleoside diphosphate reductase 1 resulting in a release of a water molecule, a oxidized thioredoxin and a dADP. The dADP is then phosphorylated by a nucleoside diphosphate kinase resulting in the release of ADP and a dATP 3.- Adenosine diphosphate interacts with an reduced NrdH glutaredoxin-like protein through a ribonucleoside diphosphate reductase 2 resulting in a release of a water molecule, a oxidized glutaredoxin-like protein and a dADP. The dADP is then phosphorylated by a nucleoside diphosphate kinase resulting in the release of ADP and a dATP

Reactions among these elements:
1. Adenosine monophosphate => Adenosine triphosphate + Adenosine diphosphate; catalysed by adenylate kinase
2. Guanosine diphosphate + Adenosine triphosphate => Adenosine diphosphate + Guanosine triphosphate; catalysed by nucleoside diphosphate kinase
3. N5-Carboxyaminoimidazole ribonucleotide => 5-amino-1-(5-phospho-D-ribosyl)imidazole-4-carboxylate; catalysed by N5-carboxyaminoimidazole ribonucleotide mutase
4. 5-amino-1-(5-phospho-D-ribosyl)imidazole-4-carboxylate + L-Aspartic acid + Adenosine triphosphate => SAICAR + Phosphate + Adenosine diphosphate + Hydrogen Ion; catalysed by phosphoribosylaminoimidazole-succinocarboxamide synthase
5. dGDP + Adenosine triphosphate => Adenosine diphosphate + dGTP; catalysed by nucleoside diphosphate kinase
6. dADP + Adenosine triphosphate => Adenosine diphosphate + dATP; catalysed by nucleoside diphosphate kinase
7. Adenosine triphosphate + Guanosine monophosphate <=> Adenosine diphosphate + Guanosine diphosphate; catalysed by Guanylate kinase, guanylate kinase

Proteins:
Glutamine--fructose-6-phosphate aminotransferase [isomerizing]; Pyruvate carboxylase; Formate-dependent phosphoribosylglycinamide formyltransferase; Diaminopimelate decarboxylase; Phosphoribosylformylglycinamidine cyclo-ligase; N5-carboxyaminoimidazole ribonucleotide synthase; N5-carboxyaminoimidazole ribonucleotide mutase; Phosphoribosylaminoimidazole-succinocarboxamide synthase; Fumarate hydratase class II; Arabinose 5-phosphate isomerase; Guanylate kinase; Nucleoside diphosphate kinase; Ribonucleoside-diphosphate reductase; Reductase; Adenylate kinase; ATP synthase subunit c; ATP synthase subunit b; ATP synthase subunit a; ATP synthase epsilon chain; ATP synthase subunit delta; ATP synthase subunit beta; ATP synthase gamma chain; ATP synthase subunit alpha

Genes in the diagram:
fumC, HMPREF0026_01768, HMPREF0026_01766, carB

Compounds and other labels in the diagram:
10-Formyltetrahydrofolate; 2-(Formamido)-N1-(5-phospho-D-ribosyl)acetamidine; 4Fe-4S; 5'-Phosphoribosyl-N-formylglycinamide; 5-amino-1-(5-phospho-D-ribosyl)imidazole-4-carboxylate; 5-Aminoimidazole ribonucleotide; 5-Phosphoribosylamine; Adenosine diphosphate; Adenosine monophosphate; Adenosine triphosphate; Adenosylcobalamin; AICAR; an oxidized flavodoxin; an oxidized NrdH glutaredoxin-like protein; a reduced flavodoxin; a reduced NrdH glutaredoxin-like protein; Cobalamin; Coenzyme A; FAICAR; Formic acid; Fumaric acid; Glycine; Guanosine diphosphate; Guanosine diphosphate adenosine; Guanosine monophosphate; Guanosine triphosphate; Hydrogen carbonate; Hydrogen Ion; Inosinic acid; Itaconic acid; Itaconyl-CoA; L-Aspartic acid; L-Glutamic acid; L-Glutamine; Magnesium; N(6)-(1,2-dicarboxyethyl)AMP; N1-(5-phospho-β-D-ribosyl)glycinamide; N5-Carboxyaminoimidazole ribonucleotide; NAD; NADH; oxidized thioredoxin ; Peptide; Phosphate; Phosphoribosyl pyrophosphate; Potassium; Pyrophosphate; reduced thioredoxin; SAICAR; tetrahydropteroyl mono-L-glutamate; Thymidine 5'-triphosphate; Triphosphate; Water; Xanthylic acid; Zinc (II) ion